L-threonine biosynthesis in Rhodococcus spongiicola

Class: Amino-acid biosynthesis. Proteins placed by automatic annotation (unreviewed entries).

Sub-pathway: L-threonine from L-aspartate
Step 1 of 5: aspartate kinase (EC 2.7.2.4). Genes: EF834_16425 (A0A438AQX5)
  L-aspartate + ATP = 4-phospho-L-aspartate + ADP [RHEA:23776]
Step 2 of 5: aspartate-semialdehyde dehydrogenase (EC 1.2.1.11). Genes: asd (EF834_16430, A0A3S3B1P4)
  L-aspartate 4-semialdehyde + phosphate + NADP(+) = 4-phospho-L-aspartate + NADPH + H(+) [RHEA:24284]
Step 3 of 5: homoserine dehydrogenase (EC 1.1.1.3). Genes: EF834_00110 (A0A438B4K5)
  L-homoserine + NAD(+) = L-aspartate 4-semialdehyde + NADH + H(+) [RHEA:15757]
  L-homoserine + NADP(+) = L-aspartate 4-semialdehyde + NADPH + H(+) [RHEA:15761]
Step 4 of 5: homoserine kinase (EC 2.7.1.39). Genes: thrB (EF834_00100, A0A3S3ZRL8)
  L-homoserine + ATP = O-phospho-L-homoserine + ADP + H(+) [RHEA:13985]
Step 5 of 5: threonine synthase (EC 4.2.3.1). Genes: EF834_00105 (A0A438B4L7)
  O-phospho-L-homoserine + H2O = L-threonine + phosphate [RHEA:10840]
